Organism: Clostridium tarantellae. Proteins placed by automatic annotation (unreviewed entries).

Sub-pathway: D-glyceraldehyde 3-phosphate and glycerone phosphate from D-tagatose 6-phosphate
Step 1 of 2: tagatose-6-phosphate kinase (EC 2.7.1.144). Genes: pfkB (GBZ86_03065, A0A6I1MIJ9)
  D-tagatofuranose 6-phosphate + ATP = D-tagatofuranose 1,6-bisphosphate + ADP + H(+) [RHEA:12420]

Not placed at a step:
Other members. Genes: GBZ86_05985 (A0A6I1MMG2)

Pathway: D-tagatose 6-phosphate degradation (carbohydrate metabolism) in Clostridium tarantellae.
